Type VII secretion system in Mangrovibacillus cuniculi R1DC41

Genome GCF_015482585.1 (Bacilli); 1 of 11 orthologous groups present.

- EccE, Type VII secretion system protein EccE (COG6050): G8O30_RS01855 (WP_239673319.1, 118 aa)
Not found in this genome: EccA (COG1223), EccB (COG6049), EccC (COG6062), EspE (COG6052), EspF (COG6053), EspG (COG6054), EspH (COG6055), EspJ (COG6056), EspK (COG6057), EssA (COG6051)
